Phosphatidylglycerol biosynthesis in Gopherus agassizii

Class: Phospholipid metabolism. Proteins placed by automatic annotation (unreviewed entries).

Sub-pathway: phosphatidylglycerol from CDP-diacylglycerol
Step 1 of 2: CDP-diacylglycerol--glycerol-3-phosphate 1-phosphatidyltransferase (EC 2.7.8.5). Genes: ENSGAGG00000002086.1 (A0A452GLD3)
  a CDP-1,2-diacyl-sn-glycerol + sn-glycerol 3-phosphate = a 1,2-diacyl-sn-glycero-3-phospho-(1'-sn-glycero-3'-phosphate) + CMP + H(+) [RHEA:12593]
